Organism: Solanum tuberosum
Source: MapMan bin assignment (PLAZA 5.0)

Photophosphorylation (234):
atpE, LOC102577458, LOC102577525, LOC102577751, LOC102578242, LOC102578347, LOC102578764, LOC102578855, LOC102579009, LOC102579702, LOC102580011, LOC102580323, LOC102580424, LOC102580711, LOC102580747, LOC102580916, LOC102581039, LOC102581146, LOC102581428, LOC102581561, LOC102581658, LOC102581786, LOC102581844, LOC102582039, LOC102582319,
LOC102582347, LOC102582493, LOC102582737, LOC102582873, LOC102583373, LOC102583646, LOC102583684, LOC102583711, LOC102583807, LOC102583949, LOC102584115, LOC102584293, LOC102584316, LOC102584581, LOC102584644, LOC102584759, LOC102584787, LOC102584851, LOC102584964, LOC102585320, LOC102585358, LOC102585395, LOC102585427, LOC102586172, LOC102586241,
LOC102586284, LOC102586399, LOC102586581, LOC102586634, LOC102586683, LOC102586836, LOC102587257, LOC102587391, LOC102587813, LOC102587961, LOC102587966, LOC102588026, LOC102588177, LOC102588194, LOC102588441, LOC102588469, LOC102588520, LOC102588529, LOC102588849, LOC102589431, LOC102589781, LOC102589865, LOC102589980, LOC102590010, LOC102590013,
LOC102590017, LOC102590174, LOC102590177, LOC102590384, LOC102590514, LOC102590605, LOC102590683, LOC102590783, LOC102590921, LOC102590958, LOC102590963, LOC102591175, LOC102591196, LOC102591205, LOC102591210, LOC102591318, LOC102591394, LOC102591399, LOC102591507, LOC102591510, LOC102591571, LOC102592128, LOC102592282, LOC102592467, LOC102592506,
LOC102592564, LOC102592644, LOC102592680, LOC102592900, LOC102593103, LOC102593231, LOC102593240, LOC102593290, LOC102593344, LOC102593418, LOC102593667, LOC102593758, LOC102593777, LOC102593779, LOC102593855, LOC102594074, LOC102594244, LOC102594819, LOC102594922, LOC102595404, LOC102595551, LOC102595670, LOC102595674, LOC102595808, LOC102595959,
LOC102596015, LOC102596339, LOC102596366, LOC102596547, LOC102596765, LOC102596966, LOC102598030, LOC102598031, LOC102598436, LOC102598592, LOC102598666, LOC102598947, LOC102599536, LOC102599638, LOC102599811, LOC102599819, LOC102599873, LOC102599919, LOC102599925, LOC102600188, LOC102600342, LOC102600718, LOC102600849, LOC102601093, LOC102601133,
LOC102601146, LOC102601295, LOC102601299, LOC102601302, LOC102601327, LOC102601345, LOC102601546, LOC102601753, LOC102602034, LOC102602224, LOC102602283, LOC102602341, LOC102602349, LOC102602387, LOC102602569, LOC102602963, LOC102603196, LOC102603293, LOC102603666, LOC102603811, LOC102603823, LOC102603839, LOC102603946, LOC102603980, LOC102604273,
LOC102604320, LOC102604510, LOC102604990, LOC102605095, LOC102605264, LOC102605287, LOC102605419, LOC102605549, LOC102605888, LOC102606038, LOC102606279, LOC102606321, LOC107058602, LOC107058610, LOC107060200, ndhE, ndhI, PGSC0003DMG400001014, PGSC0003DMG400001099, PGSC0003DMG400001746, PGSC0003DMG400001928, PGSC0003DMG400004211, PGSC0003DMG400005310, PGSC0003DMG400006210, PGSC0003DMG400006986,
PGSC0003DMG400007375, PGSC0003DMG400008297, PGSC0003DMG400008299, PGSC0003DMG400008301, PGSC0003DMG400010035, PGSC0003DMG400010690, PGSC0003DMG400012399, PGSC0003DMG400013413, PGSC0003DMG400013460, PGSC0003DMG400013461, PGSC0003DMG400013751, PGSC0003DMG400015304, PGSC0003DMG400017258, PGSC0003DMG400018657, PGSC0003DMG400020154, PGSC0003DMG400020993, PGSC0003DMG400021144, PGSC0003DMG400022241, PGSC0003DMG400025122, PGSC0003DMG400029008, PGSC0003DMG400029012, PGSC0003DMG400031395, PGSC0003DMG400037286, PGSC0003DMG400042498, PGSC0003DMG400046303,
PGSC0003DMG401000526, PGSC0003DMG401011260, PGSC0003DMG401025892, PGSC0003DMG402000526, PGSC0003DMG402011260, PGSC0003DMG402022708, PGSC0003DMG402025831, THF1, ZEP

Calvin cycle (47):
LOC102577434, LOC102590424, PGSC0003DMG400033037, PGSC0003DMG400025122, PGSC0003DMG400030565, LOC102605252, LOC102577751, LOC102596435, LOC102605426, LOC102588569, LOC102587813, LOC102587278, PGSC0003DMG400014756, PGSC0003DMG400002918, LOC102605253, LOC102601486, PGSC0003DMG400002929, LOC102577647, LOC102606020, LOC102594350, RBCS, PGSC0003DMG400003123, LOC102605195, LOC102587919, LOC102594969,
LOC102599697, LOC102588555, LOC102591103, PGSC0003DMG400012012, TK, LOC102590242, PGSC0003DMG400001599, LOC102591210, LOC102586513, LOC102594819, LOC102580857, LOC102580042, LOC102606161, LOC102583431, LOC102590778, LOC102583463, LOC102577450, LOC102587206, LOC102582818, LOC102595361, LOC102577525, LOC102591470

Photorespiration (28):
LOC102604120 LOC102603398 PGSC0003DMG400022729 LOC102591956 SHMT PGSC0003DMG401019736 LOC102596065 LOC102580488 PGSC0003DMG400004608 LOC102590122 LOC102597677 LOC102592345 PGSC0003DMG400016444 LOC102601319 LOC102590851 LOC102586190 LOC102606127 LOC102605442 LOC102598451 LOC102591611 LOC102582524 LOC102603281 LOC102578665 LOC102605665 LOC102605022
LOC102598788 LOC102599354 LOC102601213

CAM/C4 (12):
- LOC102585000 (phosphoenolpyruvate carboxylase)
- LOC102585937 (malate dehydrogenase, cytoplasmic-like)
- LOC102586589 (phosphoenolpyruvate carboxylase 4)
- LOC102589245 (phosphoenolpyruvate carboxylase kinase 1-like)
- LOC102594673 (phosphoenolpyruvate carboxylase kinase 1)
- LOC102599595 (phosphoenolpyruvate carboxylase-like)
- LOC102603323 (phosphoenolpyruvate carboxylase-like)
- LOC102605963 (phosphoenolpyruvate carboxylase-like)
- PGSC0003DMG400011480
- PGSC0003DMG400011502
- PGSC0003DMG400017170
- PGSC0003DMG400023404

Carbon dioxide-bicarbonate interconversion (8):
- LOC102581683 (alpha carbonic anhydrase 7-like)
- LOC102590661 (alpha carbonic anhydrase 4-like)
- LOC102599109 (beta carbonic anhydrase 5, chloroplastic)
- LOC102602780 (alpha carbonic anhydrase 1, chloroplastic)
- LOC102604042 (carbonic anhydrase 2)
- PGSC0003DMG400000493
- PGSC0003DMG400006956
- PGSC0003DMG400037605

MapMan bin: Photosynthesis
Identifier: 1
Child terms with annotated genes: Photosynthesis > photophosphorylation (234); Photosynthesis > calvin cycle (47); Photosynthesis > photorespiration (28); Photosynthesis > CAM/C4 photosynthesis (12); Photosynthesis > carbon dioxide-bicarbonate interconversion (8)
